L-tryptophan degradation via kynurenine pathway in Sphingomonas hengshuiensis

Class: Amino-acid degradation. Proteins placed by automatic annotation (unreviewed entries).

Sub-pathway: L-kynurenine from L-tryptophan
Step 1 of 2: tryptophan 2,3-dioxygenase (EC 1.13.11.11). Genes: kynA (TS85_21305, A0A7U4JBJ6)
  L-tryptophan + O2 = N-formyl-L-kynurenine [RHEA:24536]
